Chlorocyclohexane and chlorobenzene degradation - Streptomyces aureoverticillatus
KEGG pathway saov00361
Organism: Streptomyces aureoverticillatus (Prokaryotes > Bacteria > Actinomycetota > Streptomyces)
Derived from the reference map by orthology, which does not show that the pathway is active here.
Class: Metabolism > Xenobiotics biodegradation and metabolism

Reactions
- 2,5-Dichloro-carboxymethylenebut-2-en-4-olide => 2,5-Dichloro-4-oxohex-2-enedioate. 2,5-Dichloro-carboxymethylenebut-2-en-4-olide + H2O <=> 2,5-Dichloro-4-oxohex-2-enedioate (R06835, EC 3.1.1.45). Catalysed by carboxymethylenebutenolidase: G3H79_02730.
- Chloroacetic acid => Glycolate. Chloroacetic acid + H2O <=> Glycolate + Hydrochloric acid (R05287, EC 3.8.1.2, 3.8.1.3). Catalysed by 2-haloacid dehalogenase: G3H79_00420; haloacetate dehalogenase: G3H79_16345.
- cis-2-Chloro-4-carboxymethylenebut-2-en-1,4-olide => 2-Chloromaleylacetate. cis-2-Chloro-4-carboxymethylenebut-2-en-1,4-olide + H2O <=> 2-Chloromaleylacetate (R05511, EC 3.1.1.45). Catalysed by carboxymethylenebutenolidase: G3H79_02730.
- trans-4-Carboxymethylenebut-2-en-4-olide => 2-Maleylacetate. trans-4-Carboxymethylenebut-2-en-4-olide + H2O <=> 2-Maleylacetate (R06838, EC 3.1.1.45). Catalysed by carboxymethylenebutenolidase: G3H79_02730.
- cis-4-Carboxymethylenebut-2-en-4-olide => 2-Maleylacetate. cis-4-Carboxymethylenebut-2-en-4-olide + H2O <=> 2-Maleylacetate (R03893, EC 3.1.1.45). Catalysed by carboxymethylenebutenolidase: G3H79_02730.
- Protoanemonin => cis-Acetylacrylate. Protoanemonin + H2O <=> cis-Acetylacrylate (R05510, EC 3.1.1.45). Catalysed by carboxymethylenebutenolidase: G3H79_02730.
- 2,3,5-Trichlorodienelactone => 2,3,5-Trichloromaleylacetate. 2,3,5-Trichlorodienelactone + H2O <=> 2,3,5-Trichloromaleylacetate (R09136, EC 3.1.1.45). Catalysed by carboxymethylenebutenolidase: G3H79_02730.
